L-glutamate degradation via mesaconate pathway in Clostridium argentinense CDC 2741

Class: Amino-acid degradation. Proteins placed by automatic annotation (unreviewed entries).

Sub-pathway: acetate and pyruvate from L-glutamate
Step 1 of 4: methylaspartate mutase (EC 5.4.99.1). Genes: glmE (U732_3546, A0A0C1R2Y8), mamA (U732_3544, A0A0C1RBZ5)
  (2S,3S)-3-methyl-L-aspartate = L-glutamate [RHEA:12857]
Step 2 of 4: methylaspartate ammonia-lyase (EC 4.3.1.2). Genes: U732_3547 (A0A0C1R2W2)
  (2S,3S)-3-methyl-L-aspartate = mesaconate + NH4(+) [RHEA:12829]
